Glycine, serine, alanine, and threonine metabolism in Desulfovibrio inopinatus DSM 10711
Subsystem of EMBL GEMs Desulfovibrio inopinatus DSM 10711, a genome-scale metabolic model of Desulfovibrio inopinatus DSM 10711. It holds 3 reactions and 4 genes.
The model file names no subsystems; reactions are grouped by the subsystem or pathway that their identifiers have in BiGG, VMH, KEGG or MetaCyc, so a group may be only a fragment of its pathway.

1. HSDx, EC 1.1.1.3
   L-Homoserine + Nicotinamide adenine dinucleotide <-> L-Aspartate 4-semialdehyde + H+ + Nicotinamide adenine dinucleotide - reduced  (cytosol)
   Genes: WP_027186310.1

2. L-allo-Threonine Aldolase, EC 4.1.2.5
   L-Allo-threonine -> Acetaldehyde + Glycine  (cytosol)
   Genes: WP_027183824.1 or WP_027184111.1

3. Threonine aldolase, EC 4.1.2.5
   L-Threonine -> Acetaldehyde + Glycine  (cytosol)
   Genes: WP_027183824.1 or WP_027183972.1 or WP_027184111.1

Genes: WP_027186310.1, WP_027183824.1, WP_027184111.1, WP_027183972.1